Allantoin degradation

Organism: Salvia hispanica
Source: Plant Reactome R-SHI-1119502; GO: allantoin catabolic process (GO:0000256)

Inferred computationally, by protein orthology, from the curated rice pathway; names of forms and residue numbers follow that pathway's proteins.

Part of: Amine and polyamine biosynthesis

Steps in order:

Step 1: Conversion of allantoate to ureidoglycine
H2O + allantoate [endoplasmic reticulum lumen] → S-ureidoglycine [endoplasmic reticulum lumen] + CO2 [endoplasmic reticulum lumen] + NH4+ [endoplasmic reticulum lumen]
Catalyst: Homologues of Allantoate amidohydrolase [endoplasmic reticulum lumen], allantoate deiminase activity (EC 3.5.3.9)
Where:
  allantoate = allantoic acid
  S-ureidoglycine = (S)-2-ureidoglycine zwitterion
  Homologues of Allantoate amidohydrolase = any of g25360, g36015
Leads to: step 2

Step 2: Conversion of ureidoglycine to ureidoglycolate
S-ureidoglycine [endoplasmic reticulum lumen] + H2O → S-(-)-Ureidoglycolate [endoplasmic reticulum lumen] + NH4+ [endoplasmic reticulum lumen]
Catalyst: g35255 [endoplasmic reticulum lumen], ureidoglycine aminohydrolase activity (EC 3.5.3.26)
Where:
  S-(-)-Ureidoglycolate = (-)-ureidoglycolic acid
Leads to: step 3

Step 3: Conversion of ureidoglycolate to glyoxylate
H2O + S-(-)-Ureidoglycolate [endoplasmic reticulum lumen] → glyoxylate [endoplasmic reticulum lumen] + CO2 [endoplasmic reticulum lumen] + NH4+ [endoplasmic reticulum lumen]
Catalyst: g26911 [endoplasmic reticulum lumen], ureidoglycolate hydrolase activity (EC 3.5.1.116)
Where:
  glyoxylate = glyoxylic acid

Participating genes (4): g25360, g26911, g35255, g36015